# Efferocytosis - Ptychodera flava
KEGG pathway pfll04148
Organism: Ptychodera flava (Eukaryotes > Animals > other Deuterostomes > Hemichordates)
Genes are placed on KEGG's reference pathway by orthology. The organism may not use every step.
Class: Cellular Processes > Transport and catabolism

Interactions and regulation (reference wiring, genes placed by orthology)
* 139114618 [CASP3] group (139114618 [CASP3], 139114620 [CASP3], 139144189 [CASP3], 139144529 [CASP3]) activates 139132788 [XKR4_6_7].
* 139114618 [CASP3] group inhibits 139132031 [DRS2]/139119285 [ATP11].
* 139132788 [XKR4_6_7] binds 139121227 [BSG]/139121296 [BSG].
* 139132788 [XKR4_6_7] changes state to Phosphatidylserine.
* Phosphatidylserine binds 139113951 [MFGE8] and 139134579 [STAB2].
* 139113951 [MFGE8] binds 139140622 [ITGAV].
* 139134579 [STAB2] binds 139117030 [GULP1].
* 139117030 [GULP1] activates 139117636 [RAC1] group (139117636 [RAC1], 139118324 [RAC1], 139118325 [RAC1], 139119167 [RAC1], 139151196 [RAC1]).
* 139117636 [RAC1] group activates 139137142 [ABCA1]/139138517 [ABCA1]/139147643 [ABCA1].
* 139132031 [DRS2]/139119285 [ATP11] binds 139140242 [TMEM30].
* 139132031 [DRS2]/139119285 [ATP11] changes state to Phosphatidylserine.
* 139122714 [ANO5]/139137711 [ANO7] changes state to Phosphatidylserine.
* 139138946 [CALR] binds 139144442 [LRP1] and 139141779 [C1QG].
* 139141779 [C1QG] binds 139144442 [LRP1].
* 139144442 [LRP1] binds 139117030 [GULP1].
* 139133904 [PTK2] phosphorylates 139148393 [BCAR1].
* 139148393 [BCAR1] binds 139140141 [CRK].
* 139140141 [CRK] activates 139119824 [DOCK1] by binding.
* 139119824 [DOCK1] activates 139117636 [RAC1] group.
* 139150310 [AXL] binds 139147156 [ELMO1].
* 139147156 [ELMO1] binds 139119824 [DOCK1].
* 139117489 [MEGF10_11]/139117507 [MEGF10_11]/139124416 [MEGF10_11] binds 139141779 [C1QG] and 139117030 [GULP1].
* 139116248 [JAK2] phosphorylates 139144904 [ERK]/139144921 [ERK].
* 139121855 [MAP2K1] phosphorylates 139144904 [ERK]/139144921 [ERK].
* 139144904 [ERK]/139144921 [ERK] indirectly induces expression of 139145705 [ATP2A].
* 139145705 [ATP2A] indirectly inhibits 139123029 [CAMK2]/139126842 [CAMK2]/139130121 [CAMK2].
* 139123029 [CAMK2]/139126842 [CAMK2]/139130121 [CAMK2] phosphorylates 139134636 [P38].
* 139134636 [P38] phosphorylates 139134769 [MAPKAPK2].
* 139134769 [MAPKAPK2] changes state to 139130740 [ALOX5] group (139130740 [ALOX5], 139130741 [ALOX5], 139132242 [ALOX5], 139140463 [ALOX5], 139140667 [ALOX5], 139141236 [ALOX5]) (phosphorylation).
* 139143533 [RAB5B]/139143552 [RAB5B] binds 139140782 [VPS3] group (139140782 [VPS3], 139143620 [VPS8], 139115195 [VPS11], 139117159 [VPS16], 139139836 [VPS18], 139132753 [VPS33A]).
* S-Adenosyl-L-methionine activates 139126195 [DNMT3] group (139126195 [DNMT3], 139126429 [DNMT3], 139133002 [DNMT3], 139140769 [DNMT3], 139150975 [DNMT3], 139151658 [DNMT3]).
* 139126195 [DNMT3] group indirectly inhibits 139121516 [DUSP2S]/139135873 [DUSP2S].
* 139121516 [DUSP2S]/139135873 [DUSP2S] inhibits 139144904 [ERK]/139144921 [ERK].
* NAD+ activates 139123277 [SIRT1].
* 139123277 [SIRT1] activates 139114082 [PBX1].
* 139116947 [PQLC2]/139117031 [PQLC2] changes state to L-Arginine.
* 139115195 [VPS11] group (139115195 [VPS11], 139117159 [VPS16], 139139836 [VPS18], 139132753 [VPS33A], 139149605 [VPS39], 139140153 [VPS41]) binds 139135497 [RAB7A] group (139135497 [RAB7A], 139151464 [RAB7A], 139151467 [RAB7A], 139151468 [RAB7A]).
* 139114351 [LIPA]/139123225 [LIPA]/139123226 [LIPA] activates 139117390 [NR1H2] and 139120837 [NR1C2]/139143824 [NR1C2]/139120844 [NR1C3].
* 139117390 [NR1H2] induces expression of 139137142 [ABCA1]/139138517 [ABCA1]/139147643 [ABCA1].
* 139147637 [LYPLA3] activates 139120837 [NR1C2]/139143824 [NR1C2]/139120844 [NR1C3].
* 139120844 [NR1C3] binds 139114057 [RXRA].
* 139120844 [NR1C3] induces expression of 139113951 [MFGE8].

Genes
* 139114618: caspase-3-like [K02187; EC 3.4.22.56]
* 139114620: caspase-3-like [K02187; EC 3.4.22.56]
* 139144189: caspase-8-like [K02187; EC 3.4.22.56]
* 139144529: LOW QUALITY PROTEIN: leucine-rich repeat protein lrrA-like [K02187; EC 3.4.22.56]
* 139122626: caspase-7-like [K04397; EC 3.4.22.60]
* 139122685: caspase-7-like [K04397; EC 3.4.22.60]
* 139122975: caspase-3-like [K04397; EC 3.4.22.60]
* 139122976: caspase-3-like [K04397; EC 3.4.22.60]
* 139122994: caspase-3-like [K04397; EC 3.4.22.60]
* 139122995: caspase-7-like [K04397; EC 3.4.22.60]
* 139123047: caspase-3-like [K04397; EC 3.4.22.60]
* 139123048: caspase-3-like isoform X1 [K04397; EC 3.4.22.60]
* 139123244: caspase-7-like [K04397; EC 3.4.22.60]
* 139123307: caspase-7-like [K04397; EC 3.4.22.60]
* 139143162: caspase-3-like [K04397; EC 3.4.22.60]
* 139147141: caspase-7-like [K04397; EC 3.4.22.60]
* 139151967: sphingosine kinase 1-like [K04718; EC 2.7.1.91]
* 139151833: 85/88 kDa calcium-independent phospholipase A2-like [K16343; EC 3.1.1.4]
* 139137142: phospholipid-transporting ATPase ABCA3-like isoform X1 [K05641]
* 139138517: LOW QUALITY PROTEIN: phospholipid-transporting ATPase ABCA1-like [K05641]
* 139147643: phospholipid-transporting ATPase ABCA3-like isoform X1 [K05641]
* 139115164: ADAM 17-like protease isoform X1 [K06059; EC 3.4.24.86]
* 139116869: disintegrin and metalloproteinase domain-containing protein 10-like [K06704; EC 3.4.24.81]
* 139117200: disintegrin and metalloproteinase domain-containing protein 10-like [K06704; EC 3.4.24.81]
* 139117389: disintegrin and metalloproteinase domain-containing protein 10-like isoform X1 [K06704; EC 3.4.24.81]
* 139117509: disintegrin and metalloproteinase domain-containing protein 10-like [K06704; EC 3.4.24.81]
* 139150179: hypoxia-inducible factor 1-alpha-like isoform X1 [K08268]
* 139121132: aryl hydrocarbon receptor nuclear translocator 2-like isoform X1 [K09097]
* 139116248: tyrosine-protein kinase JAK2-like [K04447; EC 2.7.10.2]
* 139144904: mitogen-activated protein kinase 1-like [K04371; EC 2.7.11.24]
* 139144921: mitogen-activated protein kinase 1-like [K04371; EC 2.7.11.24]
* 139120844: peroxisome proliferator-activated receptor gamma-like isoform X1 [K08530]
* 139114057: retinoic acid receptor RXR-alpha-B-like isoform X1 [K08524]
* 139113951: EGF-like repeat and discoidin I-like domain-containing protein 3 [K17253]
* 139121855: dual specificity mitogen-activated protein kinase kinase 1-like [K04368; EC 2.7.12.2]
* 139126195: LOW QUALITY PROTEIN: DNA (cytosine-5)-methyltransferase 3A-like [K17398; EC 2.1.1.37]
* 139126429: DNA (cytosine-5)-methyltransferase 3A-like [K17398; EC 2.1.1.37]
* 139133002: DNA (cytosine-5)-methyltransferase 3A-like [K17398; EC 2.1.1.37]
* 139140769: DNA (cytosine-5)-methyltransferase 3A-like [K17398; EC 2.1.1.37]
* 139150975: DNA (cytosine-5)-methyltransferase 3A-like isoform X1 [K17398; EC 2.1.1.37]
* 139151658: uncharacterized protein [K17398; EC 2.1.1.37]
* 139145705: calcium-transporting ATPase sarcoplasmic/endoplasmic reticulum type-like isoform X1 [K05853; EC 7.2.2.10]
* 139123029: calcium/calmodulin-dependent protein kinase type II delta chain-like isoform X1 [K04515; EC 2.7.11.17]
* 139126842: arylsulfatase I-like [K04515; EC 2.7.11.17]
* 139130121: arylsulfatase I-like [K04515; EC 2.7.11.17]
* 139134636: mitogen-activated protein kinase 14B-like isoform X1 [K04441; EC 2.7.11.24]
* 139134769: MAP kinase-activated protein kinase 2-like isoform X1 [K04443; EC 2.7.11.1]
* 139130740: polyunsaturated fatty acid 5-lipoxygenase-like [K00461; EC 1.13.11.34]
* 139130741: polyunsaturated fatty acid 5-lipoxygenase-like [K00461; EC 1.13.11.34]
* 139132242: polyunsaturated fatty acid 5-lipoxygenase-like [K00461; EC 1.13.11.34]
* 139140463: allene oxide synthase-lipoxygenase protein-like [K00461; EC 1.13.11.34]
* 139140667: polyunsaturated fatty acid 5-lipoxygenase-like [K00461; EC 1.13.11.34]
* 139141236: allene oxide synthase-lipoxygenase protein-like [K00461; EC 1.13.11.34]
* 139121516: uncharacterized protein [K04459; EC 3.1.3.16, 3.1.3.48]
* 139135873: dual specificity protein phosphatase 6-like [K04459; EC 3.1.3.16, 3.1.3.48]
* 139122714: anoctamin-4-like isoform X1 [K19480]
* 139137711: anoctamin-7-like isoform X1 [K19501]
* 139121227: basigin-like [K06535]
* 139121296: basigin-like [K06535]
* 139132788: XK-related protein 6-like [K26811]
* 139132031: probable phospholipid-transporting ATPase IA isoform X1 [K14802; EC 7.6.2.1]
* 139119285: phospholipid-transporting ATPase IF-like isoform X1 [K26934; EC 7.6.2.1]
* 139140242: cell cycle control protein 50A-like isoform X1 [K26935]
* 139140622: integrin alpha-5-like isoform X1 [K06487]
* 139150310: tyrosine-protein kinase receptor TYRO3-like isoform X1 [K05115; EC 2.7.10.1]
* 139134579: stabilin-2-like isoform X1 [K19013]
* 139133904: focal adhesion kinase 1-like isoform X1 [K05725; EC 2.7.10.2]
* 139148393: breast cancer anti-estrogen resistance protein 1-like isoform X1 [K05726]
* 139140141: crk-like protein [K04438]
* 139147156: engulfment and cell motility protein 1-like isoform X1 [K12366]
* 139119824: dedicator of cytokinesis protein 1-like isoform X1 [K13708]
* 139117636: uncharacterized protein [K04392]
* 139118324: ras-related C3 botulinum toxin substrate 1-like [K04392]
* 139118325: ras-related C3 botulinum toxin substrate 1-like isoform X1 [K04392]
* 139119167: ras-related C3 botulinum toxin substrate 2-like [K04392]
* 139151196: ras-related C3 botulinum toxin substrate 1 [K04392]
* 139138946: calreticulin-like [K08057]
* 139141779: complement C1q subcomponent subunit C-like [K03988]
* 139144442: LOW QUALITY PROTEIN: low-density lipoprotein receptor-related protein 1-like [K04550]
* 139117489: LOW QUALITY PROTEIN: multiple epidermal growth factor-like domains protein 11 [K24068]
* 139117507: multiple epidermal growth factor-like domains protein 11 isoform X1 [K24068]
* 139124416: multiple epidermal growth factor-like domains protein 11 [K24068]
* 139117030: PTB domain-containing engulfment adapter protein 1-like isoform X1 [K23285]
* 139143533: ras-related protein Rab-5C-like [K07888]
* 139143552: ras-related protein Rab-5C-like [K07888]
* 139140782: transforming growth factor-beta receptor-associated protein 1-like isoform X1 [K20177]
* 139143620: vacuolar protein sorting-associated protein 8 homolog isoform X1 [K20178]
* 139115195: vacuolar protein sorting-associated protein 11 homolog [K20179]
* 139117159: vacuolar protein sorting-associated protein 16 homolog [K20180]
* 139139836: vacuolar protein sorting-associated protein 18 homolog isoform X1 [K20181]
* 139132753: vacuolar protein sorting-associated protein 33A-like [K20182]
* 139152475: ras-related protein Rab-14 [K07881]
* 139149605: vam6/Vps39-like protein [K20183]
* 139140153: vacuolar protein sorting-associated protein 41 homolog [K20184]
* 139135497: ras-related protein Rab-7a [K07897; EC 3.6.5.2]
* 139151464: ras-related protein Rab-7a-like [K07897; EC 3.6.5.2]
* 139151467: ras-related protein Rab-7a-like [K07897; EC 3.6.5.2]
* 139151468: ras-related protein rab7-like [K07897; EC 3.6.5.2]
* 139116947: lysosomal amino acid transporter 1-like [K23678]
* 139117031: lysosomal amino acid transporter 1-like [K23678]
* 139117738: arginase, hepatic-like [K01476; EC 3.5.3.1]
* 139117743: arginase, hepatic-like [K01476; EC 3.5.3.1]
* 139150040: arginase, hepatic-like isoform X1 [K01476; EC 3.5.3.1]
* 139133965: ornithine decarboxylase-like [K01581; EC 4.1.1.17]
* 139134163: ornithine decarboxylase-like isoform X1 [K01581; EC 4.1.1.17]
* 139121493: cholesterol 25-hydroxylase-like protein 1, member 2 [K10223; EC 1.14.99.38]
* 139121494: LOW QUALITY PROTEIN: cholesterol 25-hydroxylase-like protein 1, member 2 [K10223; EC 1.14.99.38]
* 139117390: oxysterols receptor LXR-alpha-like isoform X1 [K08535]
* 139116831: carnitine O-palmitoyltransferase 1, liver isoform-like isoform X1 [K08765; EC 2.3.1.21]
* 139117232: carnitine O-palmitoyltransferase 1, liver isoform-like [K08765; EC 2.3.1.21]
* 139147875: cytochrome b-c1 complex subunit Rieske, mitochondrial-like [K00411; EC 7.1.1.8]
* 139123277: NAD-dependent protein deacetylase sirtuin-1-like [K11411; EC 2.3.1.286]
* 139114082: pre-B-cell leukemia transcription factor 1-like isoform X1 [K09355]
* 139114351: lysosomal acid lipase/cholesteryl ester hydrolase-like [K01052; EC 3.1.1.13]
* 139123225: gastric triacylglycerol lipase-like [K01052; EC 3.1.1.13]
* 139123226: gastric triacylglycerol lipase-like isoform X1 [K01052; EC 3.1.1.13]
* 139147637: lysosomal phospholipase A and acyltransferase-like [K06129; EC 3.1.1.5]
* 139120837: peroxisome proliferator-activated receptor alpha-like [K04504]
* 139143824: peroxisome proliferator-activated receptor delta-like [K04504]
* 139136565: solute carrier family 2, facilitated glucose transporter member 1-like [K07299]
* 139137578: solute carrier family 2, facilitated glucose transporter member 1-like [K07299]
* 139137583: solute carrier family 2, facilitated glucose transporter member 1-like [K07299]
* 139137589: solute carrier family 2, facilitated glucose transporter member 1-like isoform X1 [K07299]
* 139137718: tyrosine-protein phosphatase non-receptor type 11-like [K07293; EC 3.1.3.48]
* 139117040
* 139148286
